Organism: Ostreococcus lucimarinus
Source: MapMan bin assignment (Mercator4 X4, Ensembl Plants 39)

Topoisomerase-VI complex (2):
OSTLU_24607, OSTLU_18982

MapMan bin: Cell cycle > mitosis and meiosis > meiotic recombination > meiotic double strand break initiation
Identifier: 13.3.6.2
Parent bin: Cell cycle > mitosis and meiosis > meiotic recombination
Child terms with annotated genes: Cell cycle > mitosis and meiosis > meiotic recombination > meiotic double strand break initiation > meiotic topoisomerase-VI complex (2)
